Bacterial secretion system - Xenorhabdus poinarii
KEGG pathway xpo03070
Organism: Xenorhabdus poinarii (Prokaryotes > Bacteria > Enterobacteria > Xenorhabdus)
Derived from the reference map by orthology, which does not show that the pathway is active here.
Class: Environmental Information Processing > Membrane transport

Gram-negative bacteria secrete a wide range of proteins whose functions include biogenesis of organelles, such as pilli and flagella, nutrient acquisition, virulence, and efflux of drugs and other toxins. Six distinct secretion systems have been shown to mediate protein export through the inner and outer membranes of Gram-negative bacteria. These pathways are highly conserved throughout the Gram-negative bacterial species. In Gram-positive bacteria, secreted proteins are commonly translocated across the single membrane by the Sec pathway or the two-arginine (Tat) pathway.

## Genes
XPG1_1769: conserved exported protein of unknown function [K12340]
tolC (XPG1_3000): Outer membrane protein tolC [K12340]
XPG1_3321: putative Leukotoxin secretion protein D [K11003]
hlyB (XPG1_3320): Alpha-hemolysin translocation ATP-binding protein HlyB [K11004]
secD (XPG1_0428): Protein-export membrane protein secD [K03072]
secF (XPG1_0429): Protein-export membrane protein secF [K03074]
secE (XPG1_3174): Preprotein translocase subunit secE [K03073]
secG (XPG1_3392): Protein-export membrane protein secG [K03075]
secY (XPG1_3524): Preprotein translocase subunit secY [K03076]
XPG1_0427: conserved protein of unknown function [K03210]
oxaA (XPG1_3712): Inner membrane protein oxaA [K03217]
secA (XPG1_0689): Protein translocase subunit secA [K03070; EC 7.4.2.8]
secM (XPG1_0688): Secretion monitor [K13301]
ftsY (XPG1_3031): Cell division protein ftsY [K03110]
secB (XPG1_3621): Protein-export protein secB [K03071]
ffh (XPG1_2481): Signal recognition particle protein [K03106; EC 3.6.5.4]
tatA (XPG1_3072): Sec-independent protein translocase protein tatA/E homolog [K03116]
tatB (XPG1_3071): Sec-independent protein translocase protein tatB homolog [K03117]
tatC (XPG1_3070): Sec-independent protein translocase protein tatC [K03118]
xhlB (XPG1_0220): XhlB, XhlA hemolysin secretion/activation protein (TpsB) [K11017]
xhlA (XPG1_0219): XhlA, Cell surface associated hemolysin (TpsA) [K11016]
XPG1_0240: VgrG [K11904]
XPG1_1828: Conserved hypothetical protein (Vgr family protein, that may be secreted via SST VI system) [K11904]
XPG1_2759: conserved protein of unknown function [K11904]
XPG1_3238: VgrG [K11904]
hcp (XPG1_0223): Hemolysin-coregulated protein Hcp(probable secreted cytotoxin of SST VI component) [K11903]
XPG1_1841: putative secretion system effector of SST VI cluster (Hcp family) [K11903]
XPG1_0231: conserved hypothetical protein (probable lipoprotein of SST VI cluster) [K11906]
XPG1_1834: conserved protein of unknown function (probable gene of SST VI cluster) [K11906]
XPG1_0238: Conserved hypothetical protein (probable component of SST VI cluster) [K11891]
XPG1_1837: Conserved hypothetical protein (ImcF domain protein precursor of SST VI cluster) [K11891]
XPG1_0233: conserved hypothetical protein (probable component of SST VI cluster) [K11892]
XPG1_1836: Conserved hypothetical protein with OmpA/MotB domains (probable component of SST VI cluster) [K11892]
XPG1_0234: putative ClpA/B-type chaperone (Putative ATPase with chaperone activity; probable component of SST VI cluster) [K11907]
XPG1_1846: putative ClpA/B-type chaperone (Putative ATPase with chaperone activity; probable component of SST VI cluster) [K11907]
